Cytoskeleton > actin and tubulin folding > Prefoldin co-chaperone complex
Galdieria sulphuraria, MapMan bin assignment (Mercator4 X4, Ensembl Plants 39)

Identifier: 20.3.2
Parent bin: Cytoskeleton > actin and tubulin folding
Child terms with annotated genes: Cytoskeleton > actin and tubulin folding > Prefoldin co-chaperone complex > PFD1 component (1); Cytoskeleton > actin and tubulin folding > Prefoldin co-chaperone complex > PFD2 component (1); Cytoskeleton > actin and tubulin folding > Prefoldin co-chaperone complex > PFD3 component (1); Cytoskeleton > actin and tubulin folding > Prefoldin co-chaperone complex > PFD4 component (1); Cytoskeleton > actin and tubulin folding > Prefoldin co-chaperone complex > PFD5 component (1)

Cytoskeleton > actin and tubulin folding > Prefoldin co-chaperone complex > PFD1 component (1):
- Gasu_22020 (uncharacterized protein)

Cytoskeleton > actin and tubulin folding > Prefoldin co-chaperone complex > PFD2 component (1):
- Gasu_17200 (prefoldin subunit 2)

Cytoskeleton > actin and tubulin folding > Prefoldin co-chaperone complex > PFD3 component (1):
Gasu_54290

Cytoskeleton > actin and tubulin folding > Prefoldin co-chaperone complex > PFD4 component (1):
Gasu_06520

Cytoskeleton > actin and tubulin folding > Prefoldin co-chaperone complex > PFD5 component (1):
Gasu_05220
